Organism: Parapontixanthobacter aurantiacus. Proteins placed by automatic annotation (unreviewed entries).

Member: glucose-6-phosphate isomerase (EC 5.3.1.9). Genes: pgi (GRI38_06315, A0A844ZEH2)
  alpha-D-glucose 6-phosphate = beta-D-fructose 6-phosphate [RHEA:11816]
Member: triose-phosphate isomerase (EC 5.3.1.1). Genes: tpiA (GRI38_04925, A0A844ZDY2)
  D-glyceraldehyde 3-phosphate = dihydroxyacetone phosphate [RHEA:18585]
Member: phosphoenolpyruvate carboxykinase (ATP) (EC 4.1.1.49). Genes: pckA (GRI38_01840, A0A844ZA42)
  oxaloacetate + ATP = phosphoenolpyruvate + ADP + CO2 [RHEA:18617]

Pathway: gluconeogenesis (carbohydrate biosynthesis) in Parapontixanthobacter aurantiacus.
